Organism: Lotus japonicus
Source: MapMan bin assignment (MapMan store resource 543)

Genes assigned to this bin (1):
- lotjagi3g1v0394700

MapMan bin: Protein modification > glycosylation > N-linked glycosylation > dolichol-phosphate-linked oligosaccharide precursor assembly > alpha-1,2-mannosyltransferase (ALG11)
Identifier: 18.1.1.4.5
Parent bin: Protein modification > glycosylation > N-linked glycosylation > dolichol-phosphate-linked oligosaccharide precursor assembly
